A KEGG organism pathway
Organism: Sceloporus undulatus (fence lizard) (Eukaryotes > Animals > Reptiles > Squamata)
Projected from a reference pathway through KEGG orthologs, so not all of it need apply to this organism.

## Interactions and regulation (reference wiring, genes placed by orthology)
* Key: -> activation, -| inhibition, => induced expression, =| repressed expression, --- binding, -+- dissociation, ..> indirect effect, -/- lost interaction, ... state change.
* ATM phosphorylates BRCA1
* BRCA1 --- BRIP1; BARD1; 121917275 [RBBP8]/121917344 [RBBP8]; PALB2; ABRAXAS1
* BRCA1 is linked to BRCA2 and SEM1/121919077 [SHFM1] (relation type not given)
* 121917275 [RBBP8]/121917344 [RBBP8] --- MRE11
* BRIP1 --- TOPBP1
* BRCA2 --- SEM1/121919077 [SHFM1]
* PALB2 --- BRCA2
* RAD50 --- MRE11; 121917275 [RBBP8]/121917344 [RBBP8]
* RAD50 is linked to NBN (relation type not given)
* BABAM1 --- BABAM2; BRCC3; ABRAXAS1
* BABAM1 is linked to UIMC1 (relation type not given)
* SYCP3 -| BRCA2

## Genes
* PNPT1 (121918129): polyribonucleotide nucleotidyltransferase [K00962; EC 2.7.7.8]
* CDK1 (121925732): cyclin-dependent kinase 1 [K02087; EC 2.7.11.22, 2.7.11.23]
* CDK2 (121921419): cyclin-dependent kinase 2 [K02206; EC 2.7.11.22]
* MCM5 (121931938): DNA replication licensing factor MCM5 [K02209; EC 5.6.2.3]
* MCM7 (121927870): DNA replication licensing factor MCM7 [K02210; EC 5.6.2.3]
* MCM4 (121929969): DNA replication licensing factor MCM4 isoform X1 [K02212; EC 5.6.2.3]
* POLD1 (121935352): LOW QUALITY PROTEIN: DNA polymerase delta catalytic subunit [K02327; EC 2.7.7.7]
* POLD2 (121933572): DNA polymerase delta subunit 2 [K02328]
* MCM2 (121924062): DNA replication licensing factor MCM2 [K02540; EC 5.6.2.3]
* MCM3 (121923265): DNA replication licensing factor MCM3 [K02541; EC 5.6.2.3]
* MCM6 (121918320): DNA replication licensing factor MCM6 [K02542; EC 5.6.2.3]
* RAD1 (121924199): cell cycle checkpoint protein RAD1 [K02830; EC 3.1.11.2]
* SSBP1 (121932204): single-stranded DNA-binding protein, mitochondrial [K03111]
* TOP3A (121914324): DNA topoisomerase 3-alpha isoform X1 [K03165; EC 5.6.2.1]
* TOP3B (121916697): DNA topoisomerase 3-beta-1 [K03165; EC 5.6.2.1]
* POLD3 (121926144): DNA polymerase delta subunit 3 isoform X1 [K03504]
* POLD4 (121931720): DNA polymerase delta subunit 4 isoform X1 [K03505]
* TP53 (121932555): cellular tumor antigen p53 isoform X1 [K04451]
* RAD51 (121920037): DNA repair protein RAD51 homolog 1 [K04482]
* ATM (121926777): serine-protein kinase ATM isoform X1 [K04728; EC 2.7.11.1]
* ATR (121925965): serine/threonine-protein kinase ATR [K06640; EC 2.7.11.1]
* RAD17 (121921712): LOW QUALITY PROTEIN: cell cycle checkpoint protein RAD17 [K06662]
* RPA1 (121917058): replication protein A 70 kDa DNA-binding subunit [K07466]
* MLH1 (121934751): DNA mismatch repair protein Mlh1 isoform X1 [K08734]
* MSH6 (121916720): DNA mismatch repair protein Msh6 isoform X1 [K08737]
* BRCA2 (121925402): breast cancer type 2 susceptibility protein isoform X1 [K08775]
* MUS81 (121915081): crossover junction endonuclease MUS81 isoform X1 [K08991; EC 3.1.22.-]
* SLX4 (121914751): structure-specific endonuclease subunit SLX4 [K10484]
* UBE2N (121932208): ubiquitin-conjugating enzyme E2 N isoform X1 [K10580; EC 2.3.2.23]
* HERC2 (121925827): E3 ubiquitin-protein ligase HERC2 [K10595; EC 2.3.2.26]
* BRCA1 (121934862): breast cancer type 1 susceptibility protein isoform X1 [K10605; EC 2.3.2.27]
* RAD18 (121923849): E3 ubiquitin-protein ligase RAD18 [K10627; EC 2.3.2.27]
* BARD1 (121918956): BRCA1-associated RING domain protein 1 [K10683]
* 121918148: ubiquitin-conjugating enzyme E2 variant 1-like [K10704]
* UBE2V1 (121927918): ubiquitin-conjugating enzyme E2 variant 1 [K10704]
* UBE2V2 (121928582): ubiquitin-conjugating enzyme E2 variant 2 [K10704]
* TOPBP1 (121934814): DNA topoisomerase 2-binding protein 1 isoform X1 [K10728]
* RECQL4 (121928503): ATP-dependent DNA helicase Q4 isoform X1 [K10730; EC 5.6.2.4]
* RPA2 (121916290): replication protein A 32 kDa subunit [K10739]
* RPA3 (121932432): replication protein A 14 kDa subunit [K10740]
* DNA2 (121926395): DNA replication ATP-dependent helicase/nuclease DNA2 isoform X1 [K10742; EC 5.6.2.3, 3.1.-.-]
* EXO1 (121919805): LOW QUALITY PROTEIN: exonuclease 1 [K10746; EC 3.1.-.-]
* LIG1 (121935745): DNA ligase 1 isoform X1 [K10747; EC 6.5.1.1, 6.5.1.6, 6.5.1.7]
* MRE11 (121925724): double-strand break repair protein MRE11 isoform X1 [K10865]
* RAD50 (121922844): LOW QUALITY PROTEIN: DNA repair protein RAD50 [K10866; EC 3.6.-.-]
* NBN (121929310): nibrin isoform X1 [K10867]
* RAD51B (121926660): DNA repair protein RAD51 homolog 2 [K10869]
* RAD51C (121916927): DNA repair protein RAD51 homolog 3 [K10870]
* RAD51D (121917034): DNA repair protein RAD51 homolog 4 isoform X1 [K10871]
* RAD52 (121931298): DNA repair protein RAD52 homolog isoform X1 [K10873]
* RAD54L (121928542): DNA repair and recombination protein RAD54-like [K10875; EC 5.6.2.-]
* RAD54B (121929145): DNA repair and recombination protein RAD54B [K10877; EC 5.6.2.-]
* XRCC2 (121935720): DNA repair protein XRCC2 [K10879]
* XRCC3 (121934937): DNA repair protein XRCC3 isoform X1 [K10880]
* 121919077: 26S proteasome complex subunit SEM1-like [K10881]
* SEM1 (121935722): 26S proteasome complex subunit SEM1 [K10881]
* EME1 (121920739): crossover junction endonuclease EME1 isoform X1 [K10882; EC 3.1.22.-]
* FANCM (121919335): Fanconi anemia group M protein [K10896]
* PALB2 (121914630): partner and localizer of BRCA2 [K10897]
* WRN (121921385): Werner syndrome ATP-dependent helicase isoform X1 [K10900; EC 5.6.2.4]
* BLM (121933115): Bloom syndrome protein isoform X1 [K10901; EC 5.6.2.4]
* HUS1 (121921181): checkpoint protein HUS1 isoform X1 [K10903]
* ATRIP (121921487): ATR-interacting protein isoform X1 [K10905]
* RMI1 (121921302): recQ-mediated genome instability protein 1 isoform X1 [K10990]
* 121926138: cell cycle checkpoint control protein RAD9A-like [K10994; EC 3.1.11.2]
* 121926535: LOW QUALITY PROTEIN: core histone macro-H2A.2 [K11251]
* PDS5B (121925294): LOW QUALITY PROTEIN: sister chromatid cohesion protein PDS5 homolog B [K11267]
* PDS5A (121930802): sister chromatid cohesion protein PDS5 homolog A isoform X1 [K11267]
* 121932297: histone H1.11L-like [K11275]
* 121932399: spermatid-specific linker histone H1-like protein [K11275]
* 121932528: histone H1.01-like [K11275]
* 121933537: histone H1.2-like [K11275]
* BRCC3 (121937152): lys-63-specific deubiquitinase BRCC36 [K11864; EC 3.4.19.-]
* BABAM2 (121935490): BRISC and BRCA1-A complex member 2 isoform X1 [K12173]
* SLX1A (121932760): structure-specific endonuclease subunit SLX1 [K15078; EC 3.6.1.-]
* PIF1 (121928805): ATP-dependent DNA helicase PIF1 [K15255; EC 5.6.2.3]
* GEN1 (121919218): flap endonuclease GEN homolog 1 [K15338; EC 3.1.-.-]
* BRIP1 (121916789): Fanconi anemia group J protein [K15362; EC 5.6.2.3]
* RMI2 (121920787): recQ-mediated genome instability protein 2 [K15365]
* PIAS4 (121937067): E3 SUMO-protein ligase PIAS4 isoform X1 [K16065; EC 2.3.2.27]
* SYCP3 (121931373): synaptonemal complex protein 3 [K19528]
* 121917275: DNA endonuclease RBBP8-like isoform X1 [K20773; EC 3.1.-.-]
* 121917344: DNA endonuclease RBBP8-like isoform X1 [K20773; EC 3.1.-.-]
* ABRAXAS1 (121931343): BRCA1-A complex subunit Abraxas 1 isoform X1 [K20774]
* UIMC1 (121920995): BRCA1-A complex subunit RAP80 isoform X1 [K20775]
* BABAM1 (121937264): BRISC and BRCA1-A complex member 1 [K20776]
* RNF168 (121925952): E3 ubiquitin-protein ligase RNF168 [K20779; EC 2.3.2.31]
* MDC1 (121922856): mediator of DNA damage checkpoint protein 1 isoform X1 [K20780]
* TP53BP1 (121932993): TP53-binding protein 1 isoform X1 [K20915]
* NSMCE2 (121929847): E3 SUMO-protein ligase NSE2 [K22756; EC 2.3.2.-]
* FIGNL1 (121935128): fidgetin-like protein 1 isoform X1 [K22766; EC 5.6.2.-]
* SMC5 (121922329): structural maintenance of chromosomes protein 5 isoform X1 [K22803]
* SMC6 (121932985): structural maintenance of chromosomes protein 6 [K22804]
* SPIDR (121928454): DNA repair-scaffolding protein isoform X1 [K22806]
* NSMCE1 (121914357): non-structural maintenance of chromosomes element 1 homolog [K22817; EC 2.3.2.27]
* 121921349: non-structural maintenance of chromosomes element 3 homolog [K22823]
* NSMCE4A (121926917): non-structural maintenance of chromosomes element 4 homolog A [K22825]
* ZSWIM7 (121917050): zinc finger SWIM domain-containing protein 7 isoform X1 [K25770]
* SWSAP1 (121923269): ATPase SWSAP1 [K25771]
* SLF1 (121921306): SMC5-SMC6 complex localization factor protein 1 isoform X1 [K26126]
* SLF2 (121925455): SMC5-SMC6 complex localization factor protein 2 isoform X1 [K26127]

This pathway is Homologous recombination - Sceloporus undulatus (fence lizard).
KEGG pathway sund03440
Class: Genetic Information Processing > Replication and repair
